Organism: Homo sapiens
Evidence: text mining, prediction, high-throughput screens or automatic expansion of pathway diagrams; not curated as such by hand

Text-mined or predicted regulation:
1. AR (Androgen receptor) induces transcription of [this gene product] [ExTRI, HTRIdb, RegNetwork, TRED, DoRothEA confidence D; PMID 11049111, 11410519, 12237244, 17374439, 19074897, 19363165, 8824277, 20610535]
2. HIF1A (Hypoxia-inducible factor 1-alpha) induces transcription of [this gene product] [ExTRI, GEREDB; PMID 15913932, 17548584, 18791496, 20003295, 21258402]
3. KAT7 (Histone acetyltransferase KAT7) induces transcription of [this gene product] [ExTRI; PMID 10542243, 11923478, 24513290]
4. SSRP1 (FACT complex subunit SSRP1) induces transcription of [this gene product] [ExTRI; PMID 15979198, 24532586, 8774705]
5. STAT5A (Signal transducer and activator of transcription 5A) induces transcription of [this gene product] [ExTRI, RegNetwork, TRED, DoRothEA confidence D; PMID 10566591, 22854263, 9240457]
6. BCL3 (B-cell lymphoma 3 protein) induces transcription of [this gene product] [ExTRI; PMID 12907458, 16732314]
7. EZH2 (Histone-lysine N-methyltransferase EZH2) induces transcription of [this gene product] [ExTRI; PMID 16007202, 19687301]
8. NR3C2 (Mineralocorticoid receptor) induces transcription of [this gene product] [GEREDB; PMID 15044365, 19939912]
9. PITX2 (Pituitary homeobox 2) induces transcription of [this gene product] [ExTRI; PMID 11996904, 9328832]
10. SP3 (Transcription factor Sp3) induces transcription of [this gene product] [ExTRI; PMID 15554904, 18065760]
11. TFAP2A (Transcription factor AP-2-alpha) induces transcription of [this gene product] [ExTRI; PMID 16616959, 9480831]
12. ZGPAT (Zinc finger CCCH-type with G patch domain-containing protein) induces transcription of [this gene product] [ExTRI; PMID 10748205, 20160059]
13. APEX1 (DNA repair nuclease/redox regulator APEX1) induces transcription of [this gene product] [ExTRI; PMID 20032196]
14. ATF6 (Cyclic AMP-dependent transcription factor ATF-6 alpha) induces transcription of [this gene product] [GEREDB; PMID 19336499]
15. CUX1 (Homeobox protein cut-like 1) induces transcription of [this gene product] [ExTRI; PMID 9529131]
16. CUX1 (Protein CASP) induces transcription of [this gene product] [ExTRI; PMID 9529131]
17. E2F3 (Transcription factor E2F3) induces transcription of [this gene product] [ExTRI; PMID 15772702]
18. ENO1 (Alpha-enolase) induces transcription of [this gene product] [ExTRI; PMID 10375612]
19. FOXM1 (Forkhead box protein M1) induces transcription of [this gene product] [GEREDB; PMID 15737987]
20. FOXN1 (Forkhead box protein N1) induces transcription of [this gene product] [ExTRI; PMID 20185820]
21. FOXO3 (Forkhead box protein O3) represses transcription of [this gene product] [GEREDB; PMID 19363483]
22. GLI2 (Transcription activator GLI2) induces transcription of [this gene product] [TFactS, DoRothEA confidence D; PMID 14691458]
23. HAND2 (Heart- and neural crest derivatives-expressed protein 2) induces transcription of [this gene product] [GEREDB; PMID 19678539]
24. HEY1 (Hairy/enhancer-of-split related with YRPW motif protein 1) represses transcription of [this gene product] [GEREDB; PMID 18976936]
25. HIC1 (Hypermethylated in cancer 1 protein) induces transcription of [this gene product] [ExTRI; PMID 24067369]
26. HOXB13 (Homeobox protein Hox-B13) induces transcription of [this gene product] [ExTRI; PMID 23832664]
27. HOXD13 (Homeobox protein Hox-D13) induces transcription of [this gene product] [ExTRI; PMID 19136380]
28. HR (Lysine-specific demethylase hairless) induces transcription of [this gene product] [ExTRI; PMID 1421375]
29. HSF2 (Heat shock factor protein 2) induces transcription of [this gene product] [ExTRI; PMID 21258402]
30. IRF4 (Interferon regulatory factor 4) induces transcription of [this gene product] [GEREDB; PMID 18535667]
31. MAX (Protein max) induces transcription of [this gene product] [ExTRI; PMID 8068947]
32. MEF2A (Myocyte-specific enhancer factor 2A) induces transcription of [this gene product] [ExTRI, GEREDB; PMID 19907005]
33. MNX1 (Motor neuron and pancreas homeobox protein 1) induces transcription of [this gene product] [ExTRI; PMID 15772702]
34. MYCN (N-myc proto-oncogene protein) represses transcription of [this gene product] [GEREDB; PMID 12032857]
35. NCOA1 (Nuclear receptor coactivator 1) induces transcription of [this gene product] [ExTRI; PMID 17495236]
36. NCOA2 (Nuclear receptor coactivator 2) induces transcription of [this gene product] [ExTRI; PMID 21474440]
37. NCOA3 (Nuclear receptor coactivator 3) induces transcription of [this gene product] [GEREDB; PMID 15383283]
38. NKX2-1 (Homeobox protein Nkx-2.1) induces transcription of [this gene product] [GEREDB; PMID 11820807]
39. NR2C2 (Nuclear receptor subfamily 2 group C member 2) induces transcription of [this gene product] [ExTRI; PMID 22069318]
40. NR4A1 (Nuclear receptor subfamily 4immunitygroup A member 1) represses transcription of [this gene product] [GEREDB; PMID 16873729]
41. NR4A2 (Nuclear receptor subfamily 4 group A member 2) represses transcription of [this gene product] [GEREDB; PMID 16873729]
42. NR4A3 (Nuclear receptor subfamily 4 group A member 3) represses transcription of [this gene product] [GEREDB; PMID 16873729]
43. POU3F1 (POU domain, class 3, transcription factor 1) induces transcription of [this gene product] [ExTRI; PMID 20687925]
44. PPARD (Peroxisome proliferator-activated receptor delta) represses transcription of [this gene product] [GEREDB; PMID 19395102]
45. RORA (Nuclear receptor ROR-alpha) induces transcription of [this gene product] [ExTRI; PMID 20686606]
46. SP7 (Transcription factor Sp7) induces transcription of [this gene product] [ExTRI; PMID 18234967]
47. ST18 (Suppression of tumorigenicity 18 protein) induces transcription of [this gene product] [ExTRI; PMID 18676404]
48. STAT2 (Signal transducer and activator of transcription 2) induces transcription of [this gene product] [ExTRI; PMID 20233899]
49. TAL1 (T-cell acute lymphocytic leukemia protein 1) induces transcription of [this gene product] [ExTRI; PMID 22895549]
50. VENTX (Homeobox protein VENTX) induces transcription of [this gene product] [ExTRI; PMID 24706756]
51. Transcription factors without a cited paper, each regulates transcription of [this gene product]: CREB3, NFE2L1, SPIB, ZEB2, ZNF589 [ReMap, DoRothEA confidence D]; CTCF [ENCODE-proximal, PAZAR, DoRothEA confidence D]; ETS1, GATA2, GATA3, MITF, SOX2, TFAP2C [PAZAR, DoRothEA confidence D]; FOSB [ARACNe-GTEx, KEGG, DoRothEA confidence D]; NFIC, USF1 [RegNetwork, TRED, DoRothEA confidence D]; RAD21 [ENCODE-proximal]; RARA [ARACNe-GTEx, RegNetwork, TRED, DoRothEA confidence D]

Target: IL6
Identifier: P05231
Protein name: Interleukin-6